One subsystem of 2211183.3 (emmamglass/ProbioticsAndWomensHealth), a genome-scale metabolic model of Evtepia gabavorous: 8 reactions and 20 genes.
The model file names no subsystems; reactions are grouped by the subsystem or pathway that their identifiers have in BiGG, VMH, KEGG or MetaCyc, so a group may be only a fragment of its pathway.
Identifiers like ckl:CKL_3322 are KEGG genes, often of other species, which seem to stand in for this genome's matching genes.

reaction | equation | compartment | EC | gene rule | PMID
Glyoxalase Ii | (R)-S-Lactoylglutathione + H2O <-> GSH + D-Lactate + H+ | cytosol | 3.1.2.6 | ckl:CKL_3322 or ctyk:CTK_C14370 or haxi:HAALTHF_35130n or stha:NCTC11429_00631 or cls:CXIVA_20270 or csq:CSCA_0766 or ibu:IB211_00161c or ceu:A7L45_17240 | -
(R)-S-Lactoylglutathione methylglyoxal-lyase (isomerizing) | (R)-S-Lactoylglutathione <-> 2-Oxopropanal + GSH | cytosol | 4.4.1.5 | efc:EFAU004_01644 or pod:PODO_09575 or abao:BEQ56_09105 | -
'malic' enzyme | NAD + L-Malate <-> NADH + CO2 + Pyruvate | cytosol | 1.1.1.38, 1.1.1.39 | ibu:IB211_00696c | -
NTP:pyruvate O2-phosphotransferase | NTP + Pyruvate <-> NDP + Phosphoenolpyruvate + H+ | cytosol | 2.7.1.40 | obj:EIO64_12865 or ova:OBV_27990 | -
Pyruvate Formate Lyase | CoA + Pyruvate <-> Acetyl-CoA + Formate | cytosol | 2.3.1.54 | cno:NT01CX_1220 or ehl:EHLA_2241 or dcb:C3Y92_05555 | -
Acetyl Adenylate:Coa Acetyltransferase | CoA + Acetyl adenylate <-> AMP + Acetyl-CoA + H+ | cytosol | 6.2.1.1 | shi:Shel_01140 or tar:TALC_00351 | -
Acetyl-CoA:propanoate CoA-transferase | Acetyl-CoA + Propionate <-> Acetate + Propionyl-CoA | cytosol | 2.8.3.1 | aoe:Clos_0167 | -
ATP:acetate adenylyltransferase | Acetate + ATP -> Acetyl adenylate + PPi | cytosol | 6.2.1.1 | shi:Shel_01140 or tar:TALC_00351 | -

Subsystem: Pyruvate metabolism